Pathway: Terpenoid backbone biosynthesis - Acinetobacter chenhuanii
KEGG pathway achu00900
Organism: Acinetobacter chenhuanii (Prokaryotes > Bacteria > other Gammaproteobacteria > Acinetobacter)
Derived from the reference map by orthology, which does not show that the pathway is active here.
Only part of this genome's gene assignments is listed here.
Class: Metabolism > Metabolism of terpenoids and polyketides

Reactions:
- 1-Deoxy-D-xylulose 5-phosphate => 2-C-Methyl-D-erythritol 4-phosphate. 2-C-Methyl-D-erythritol 4-phosphate + NADP+ <=> 1-Deoxy-D-xylulose 5-phosphate + NADPH + H+ (R05688, EC 1.1.1.267). Catalysed by 1-deoxy-D-xylulose-5-phosphate reductoisomerase: ispC (ABLB96_10110).
- 2-C-Methyl-D-erythritol 2,4-cyclodiphosphate => 1-Hydroxy-2-methyl-2-butenyl 4-diphosphate. 2-C-Methyl-D-erythritol 2,4-cyclodiphosphate + 2 Reduced ferredoxin <=> 1-Hydroxy-2-methyl-2-butenyl 4-diphosphate + H2O + 2 Oxidized ferredoxin (R08689, EC 1.17.7.1). Catalysed by (E)-4-hydroxy-3-methylbut-2-enyl-diphosphate synthase: ispG (ABLB96_05230).
- 2-C-Methyl-D-erythritol 2,4-cyclodiphosphate => 1-Hydroxy-2-methyl-2-butenyl 4-diphosphate. 1-Hydroxy-2-methyl-2-butenyl 4-diphosphate + H2O + Oxidized flavodoxin <=> 2-C-Methyl-D-erythritol 2,4-cyclodiphosphate + Reduced flavodoxin (R10859, EC 1.17.7.3). Catalysed by (E)-4-hydroxy-3-methylbut-2-enyl-diphosphate synthase: ispG.
- trans,trans-Farnesyl diphosphate => di-trans,poly-cis-Undecaprenyl diphosphate. trans,trans-Farnesyl diphosphate + 8 Isopentenyl diphosphate <=> di-trans,poly-cis-Undecaprenyl diphosphate + 8 Diphosphate (R06447, EC 2.5.1.31). Catalysed by undecaprenyl diphosphate synthase: uppS (ABLB96_10100).
- trans,trans-Farnesyl diphosphate => all-trans-Octaprenyl diphosphate. trans,trans-Farnesyl diphosphate + 5 Isopentenyl diphosphate <=> all-trans-Octaprenyl diphosphate + 5 Diphosphate (R09248, EC 2.5.1.90). Catalysed by octaprenyl-diphosphate synthase: sdsA (ABLB96_17265).
